Organism: Nocardioides oleivorans. Proteins placed by automatic annotation (unreviewed entries).

Sub-pathway: D-glyceraldehyde 3-phosphate and beta-D-fructose 6-phosphate from D-ribose 5-phosphate and D-xylulose 5-phosphate (non-oxidative stage)
Step 2 of 3: transaldolase (EC 2.2.1.2). Genes: tal (EUA93_20425, A0A4Q2RNP9)
  D-sedoheptulose 7-phosphate + D-glyceraldehyde 3-phosphate = D-erythrose 4-phosphate + beta-D-fructose 6-phosphate [RHEA:17053]

Sub-pathway: D-ribulose 5-phosphate from D-glucose 6-phosphate (oxidative stage)
Step 1 of 3: glucose-6-phosphate dehydrogenase (NADP(+)) (EC 1.1.1.49); glucose-6-phosphate dehydrogenase [NAD(P)(+)] (EC 1.1.1.363). Genes: zwf (EUA93_20435, A0A4Q2RT39), zwf (EUA93_18460, A0A4Q2RTP3), zwf (EUA93_07135, A0A4Q2RY92)
  D-glucose 6-phosphate + NADP(+) = 6-phospho-D-glucono-1,5-lactone + NADPH + H(+) [RHEA:15841]
Step 2 of 3: 6-phosphogluconolactonase (EC 3.1.1.31). Genes: pgl (EUA93_20445, A0A4Q2RRV6)
  6-phospho-D-glucono-1,5-lactone + H2O = 6-phospho-D-gluconate + H(+) [RHEA:12556]
Step 3 of 3: phosphogluconate dehydrogenase (NADP(+)-dependent, decarboxylating) (EC 1.1.1.44). Genes: gndA (EUA93_07990, A0A4Q2RYU5)
  6-phospho-D-gluconate + NADP(+) = D-ribulose 5-phosphate + CO2 + NADPH [RHEA:10116]

Pathway: pentose phosphate pathway (carbohydrate degradation) in Nocardioides oleivorans.
